# External stimuli response > carbon dioxide > sensing and signalling

Organism: Sorghum bicolor
Source: MapMan bin assignment (PLAZA 5.0)

External stimuli response > carbon dioxide > sensing and signalling > bicarbonate signal transducer (RHC1) (1):
- LOC8059242 (protein DETOXIFICATION 56)

External stimuli response > carbon dioxide > sensing and signalling > signal transducer kinase (HT1) (1):
- LOC8067686 (serine/threonine-protein kinase HT1)

External stimuli response > carbon dioxide > sensing and signalling > signal transducer kinase (OST1) (1):
- LOC8062515 (serine/threonine-protein kinase SAPK10)

External stimuli response > carbon dioxide > sensing and signalling > signal transducer kinase (CBC) (2):
- LOC8083799 (serine/threonine-protein kinase STY8)
- LOC8054939 (serine/threonine-protein kinase STY8)

Identifier: 26.2.1
Parent bin: External stimuli response > carbon dioxide
Child terms with annotated genes: External stimuli response > carbon dioxide > sensing and signalling > bicarbonate signal transducer (RHC1) (1); External stimuli response > carbon dioxide > sensing and signalling > signal transducer kinase (HT1) (1); External stimuli response > carbon dioxide > sensing and signalling > signal transducer kinase (OST1) (1); External stimuli response > carbon dioxide > sensing and signalling > signal transducer kinase (CBC) (2)
